Pathway: Quorum sensing - Psychroserpens ponticola
KEGG pathway ppon02024
Organism: Psychroserpens ponticola (Prokaryotes > Bacteria > Bacteroidota > Psychroserpens)
Genes are placed on KEGG's reference pathway by orthology. The organism may not use every step.
Class: Cellular Processes > Cellular community - prokaryotes

[Genes]
MUN68_012645: anthranilate synthase component I family protein [K01657; EC 4.1.3.27]
MUN68_012650: aminodeoxychorismate/anthranilate synthase component II [K01658; EC 4.1.3.27]
MUN68_005645: AMP-binding protein [K01897; EC 6.2.1.3]
MUN68_011355: AMP-dependent synthetase/ligase [K01897; EC 6.2.1.3]
ribD (MUN68_010655): bifunctional diaminohydroxyphosphoribosylaminopyrimidine deaminase/5-amino-6-(5-phosphoribosylamino)uracil reductase RibD [K11752; EC 3.5.4.26, 1.1.1.193]
MUN68_002100: DMT family transporter [K09936]
MUN68_012420: efflux transporter outer membrane subunit [K18139]
MUN68_007070: thiol-activated cytolysin family protein [K11031]
MUN68_011210: ABC transporter substrate-binding protein [K02035]
MUN68_002895: ABC transporter permease [K02033]
MUN68_014010: ABC transporter permease [K02034]
MUN68_016195: ABC transporter ATP-binding protein [K02031]
yidC (MUN68_003070): membrane protein insertase YidC [K03217]
secDF (MUN68_002765): protein translocase subunit SecDF [K12257]
secE (MUN68_012040): preprotein translocase subunit SecE [K03073]
secG (MUN68_001950): preprotein translocase subunit SecG [K03075]
secY (MUN68_002470): preprotein translocase subunit SecY [K03076]
yajC (MUN68_003955): preprotein translocase subunit YajC [K03210]
secA (MUN68_003180): preprotein translocase subunit SecA [K03070; EC 7.4.2.8]
ftsY (MUN68_012775): signal recognition particle-docking protein FtsY [K03110]
ffh (MUN68_002665): signal recognition particle protein [K03106; EC 3.6.5.4]
